Carbon fixation pathways in prokaryotes - Paenibacillus aurantius
KEGG pathway paun00720
Organism: Paenibacillus aurantius (Prokaryotes > Bacteria > Bacilli > Paenibacillus)
The steps and any description are KEGG's general ones. This genome's genes are matched to them by orthology.
Class: Metabolism > Energy metabolism

Reductive citrate cycle (Arnon-Buchanan cycle) (module M00173, partly present):
1. Acetyl-CoA => Pyruvate. 2 Reduced ferredoxin + Acetyl-CoA + CO2 + 2 H+ <=> 2 Oxidized ferredoxin + Pyruvate + CoA (R01196, EC 1.2.7.1, 1.2.7.11). Catalysed by pyruvate ferredoxin oxidoreductase alpha subunit: MJA45_12605; pyruvate ferredoxin oxidoreductase gamma subunit: MJA45_12600; 2-oxoglutarate/2-oxoacid ferredoxin oxidoreductase subunit alpha: MJA45_12560; 2-oxoglutarate/2-oxoacid ferredoxin oxidoreductase subunit beta: MJA45_12565.
2. Pyruvate => Phosphoenolpyruvate. ATP + Pyruvate + Orthophosphate <=> AMP + Phosphoenolpyruvate + Diphosphate (R00206, EC 2.7.9.1). Catalysed by pyruvate, orthophosphate dikinase: ppdK (MJA45_09860).
3. Phosphoenolpyruvate => Oxaloacetate. Orthophosphate + Oxaloacetate <=> H2O + Phosphoenolpyruvate + CO2 (R00345, EC 4.1.1.31). Catalysed by phosphoenolpyruvate carboxylase: ppc (MJA45_01630).
4. Oxaloacetate => (S)-Malate. (S)-Malate + NAD+ <=> Oxaloacetate + NADH + H+ (R00342, EC 1.1.1.37). Catalysed by malate dehydrogenase: mdh (MJA45_20235).
5. (S)-Malate <=> Fumarate. (S)-Malate <=> Fumarate + H2O (R01082, EC 4.2.1.2). Catalysed by fumarate hydratase, class I: MJA45_20180; fumarate hydratase, class II: fumC (MJA45_04960).
6. Fumarate <=> Succinate. Quinone + Succinate <=> Hydroquinone + Fumarate (R02164, EC 1.3.5.1). Catalysed by succinate dehydrogenase flavoprotein subunit: sdhA (MJA45_06395); succinate dehydrogenase iron-sulfur subunit: sdhB (MJA45_06400); succinate dehydrogenase cytochrome b subunit: MJA45_06390.
7. Succinate => Succinyl-CoA. ATP + Succinate + CoA <=> ADP + Orthophosphate + Succinyl-CoA (R00405, EC 6.2.1.5). Catalysed by succinyl-CoA synthetase alpha subunit: sucD (MJA45_12090); succinyl-CoA synthetase beta subunit: sucC (MJA45_12085).
8. Succinyl-CoA => 2-Oxoglutarate. 2 Reduced ferredoxin + Succinyl-CoA + CO2 + 2 H+ <=> 2 Oxidized ferredoxin + 2-Oxoglutarate + CoA (R01197, EC 1.2.7.11, 1.2.7.3). Catalysed by 2-oxoglutarate/2-oxoacid ferredoxin oxidoreductase subunit alpha: MJA45_12560; 2-oxoglutarate/2-oxoacid ferredoxin oxidoreductase subunit beta: MJA45_12565.
9. 2-Oxoglutarate => Isocitrate. Isocitrate + NADP+ <=> 2-Oxoglutarate + CO2 + NADPH + H+ (R00267, EC 1.1.1.42). Catalysed by isocitrate dehydrogenase: icd (MJA45_20240).
10. Isocitrate => cis-Aconitate. Isocitrate <=> cis-Aconitate + H2O (R01900, EC 4.2.1.3). Catalysed by aconitate hydratase A / 2-methylisocitrate dehydratase: acnA (MJA45_03380).
11. cis-Aconitate => Citrate. Citrate <=> cis-Aconitate + H2O (R01325, EC 4.2.1.3). Catalysed by aconitate hydratase A / 2-methylisocitrate dehydratase: acnA.
12. Citrate => (3S)-Citryl-CoA. Reaction R01322. No gene is listed for this step.
13. (3S)-Citryl-CoA => Oxaloacetate + Acetyl-CoA. Reaction R00354. No gene is listed for this step.

Further reactions:
- Acetyl-CoA => Malonyl-CoA. ATP + Acetyl-CoA + HCO3- <=> ADP + Orthophosphate + Malonyl-CoA (R00742, EC 6.4.1.2). Catalysed by acetyl-CoA carboxylase, biotin carboxylase subunit: accC (MJA45_17370); acetyl-CoA carboxylase carboxyl transferase subunit alpha: accA (MJA45_20295); acetyl-CoA carboxylase carboxyl transferase subunit beta: accD (MJA45_20300); acetyl-CoA carboxylase biotin carboxyl carrier protein: accB (MJA45_17375).
- 10-Formyltetrahydrofolate => 5,10-Methenyltetrahydrofolate. 5,10-Methenyltetrahydrofolate + H2O <=> 10-Formyltetrahydrofolate + H+ (R01655, EC 3.5.4.9). Catalysed by methylenetetrahydrofolate dehydrogenase (NADP+) / methenyltetrahydrofolate cyclohydrolase: folD (MJA45_17345), MJA45_23815.
- 5,10-Methenyltetrahydrofolate => 5,10-Methylenetetrahydrofolate. 5,10-Methylenetetrahydrofolate + NADP+ <=> 5,10-Methenyltetrahydrofolate + NADPH (R01220, EC 1.5.1.5). Catalysed by methylenetetrahydrofolate dehydrogenase (NADP+) / methenyltetrahydrofolate cyclohydrolase: folD, MJA45_23815.
- Acetyl-CoA <=> Acetyl phosphate. Acetyl-CoA + Orthophosphate <=> CoA + Acetyl phosphate (R00230, EC 2.3.1.8). Catalysed by putative phosphotransacetylase: MJA45_12570.
- Acetate => Acetyl-CoA. ATP + Acetate + CoA <=> AMP + Diphosphate + Acetyl-CoA (R00235, EC 6.2.1.1). Catalysed by acetyl-CoA synthetase: acsA (MJA45_11640).
